MapMan bin: Cell cycle organisation > cell cycle control
Species: Sorghum bicolor
Database: MapMan bin assignment (PLAZA 5.0)
Identifier: 13.1
Parent bin: Cell cycle organisation
Child terms with annotated genes: Cell cycle organisation > cell cycle control > cyclin-dependent regulation (73); Cell cycle organisation > cell cycle control > regulation (26)

Cell cycle organisation > cell cycle control > cyclin-dependent regulation (73):
LOC8078902 LOC8055939 LOC8058453 LOC8076249 LOC8086278 LOC8064509 LOC8060506 LOC8077040 LOC8061553 LOC8058285 LOC8070496 LOC8056911 LOC8055068 LOC8068271 LOC110436093 LOC8077891 LOC8086039 LOC8082147 LOC8080600 LOC8076855 LOC8078913 LOC8055264 Sobic.004G302600 LOC8063991 LOC8085371
LOC8083373 LOC8056207 LOC8057520 LOC8060177 LOC8064564 LOC8069374 LOC8074274 LOC8078120 LOC8058894 LOC8075147 LOC8074298 LOC8064491 LOC8069927 LOC8064979 LOC8056828 LOC8054229 LOC8081739 LOC8070784 LOC8076846 LOC8057355 LOC8056862 LOC110434873 Sobic.004G061300 LOC8078033 LOC8054773
LOC8055631 LOC8055162 Sobic.001G107500 LOC8076870 LOC8072422 LOC8069227 LOC110435733 LOC8054762 LOC8059476 LOC8058777 LOC8083227 LOC8082598 LOC8074745 LOC8064072 LOC8078020 LOC8071073 LOC8070781 LOC8080563 LOC8067161 LOC8063725 LOC8077108 LOC8057580 LOC8063883

Cell cycle organisation > cell cycle control > regulation (26):
LOC8059323, LOC8060923, LOC8061020, LOC8061495, LOC8061864, LOC8062474, LOC8065994, LOC8067300, LOC8068661, LOC8069939, LOC8072106, LOC8073003, LOC8073049, LOC8076647, LOC8079108, LOC8079845, LOC8080262, LOC8080395, LOC8080545, LOC8080794, LOC8082472, LOC8082840, Sobic.002G287300, Sobic.004G243900, Sobic.005G138300,
Sobic.006G042100
